Organism: Aegilops tauschii
Source: MapMan bin assignment (PLAZA 5.0)

Genes assigned to this bin (1):
- AET5Gv20540300

MapMan bin: Lipid metabolism > lipid degradation > phospholipase activities > phospholipase D activities > phospholipase D (PLD-epsilon)
Identifier: 5.7.2.4.4
Parent bin: Lipid metabolism > lipid degradation > phospholipase activities > phospholipase D activities
